Pathway: Sulfur relay system - Herbiconiux salviae
KEGG pathway hea04122
Organism: Herbiconiux salviae (Prokaryotes > Bacteria > Actinomycetota > Herbiconiux)
The steps and any description are KEGG's general ones. This genome's genes are matched to them by orthology.
Class: Genetic Information Processing > Folding, sorting and degradation

Ubiquitin and ubiquitin-like proteins (Ubls) are signalling messengers that control many cellular functions, such as cell proliferation, apoptosis, and DNA repair. It is suggested that Ub-protein modification evolved from prokaryotic sulfurtransfer systems. Molybdenum cofactor (Moco) and thiamin are sulfur-containing cofactors whose biosynthesis includes a key sulfur transfer step that uses unique sulfur carrier proteins, MoaD and ThiS. Ubiquitin, MoaD, and ThiS are all structurally related proteins whose C-termini are activated through adenylation by homologous E1-like enzymes. s2T biosynthesis may share similar chemistry with Moco and thiamin synthesis. In Saccharomyces cerevisiae, Urm1 and Uba4 function as part of a ubl protein conjugation system, though they have sequence homology to bacterial sulfur-transfer enzymes and the ability to function in sulfur transfer.

[Interactions and regulation (reference wiring, genes placed by orthology)]
* HL652_04055 [iscS]/HL652_17695 [iscS] activates HL652_08355 [TST].
* HL652_10535 [moaD] binds HL652_10530 [moeZR].
* HL652_04055 [iscS]/HL652_17695 [iscS] activates HL652_10530 [moeZR].

[Genes]
* HL652_04055: cysteine desulfurase [K04487; EC 2.8.1.7]
* HL652_17695: cysteine desulfurase [K04487; EC 2.8.1.7]
* HL652_08355: sulfurtransferase [K01011; EC 2.8.1.1, 2.8.1.2]
* mnmA (HL652_04065): tRNA 2-thiouridine(34) synthase MnmA [K00566; EC 2.8.1.13]
* moaA (HL652_10540): GTP 3',8-cyclase MoaA [K03639; EC 4.1.99.22]
* HL652_10535: MoaD/ThiS family protein [K03636]
* HL652_10530: adenylyltransferase/sulfurtransferase MoeZ [K21147; EC 2.7.7.80, 2.7.7.-, 2.8.1.11, 2.8.1.-]
* moaC (HL652_10550): cyclic pyranopterin monophosphate synthase MoaC [K03637; EC 4.6.1.17]
